Organism: Brockia lithotrophica. Proteins placed by automatic annotation (unreviewed entries).

Sub-pathway: biotin from 7,8-diaminononanoate
Step 2 of 2: biotin synthase (EC 2.8.1.6). Genes: bioB (C7438_0628, A0A660L6L7)
  (4R,5S)-dethiobiotin + (sulfur carrier)-SH + 2 reduced [2Fe-2S]-[ferredoxin] + 2 S-adenosyl-L-methionine = (sulfur carrier)-H + biotin + 2 5'-deoxyadenosine + 2 L-methionine + 2 oxidized [2Fe-2S]-[ferredoxin] [RHEA:22060]

Pathway: biotin biosynthesis (cofactor biosynthesis) in Brockia lithotrophica.
